One subsystem of EMBL GEMs Mycobacterium cosmeticum DSM 44829, a genome-scale metabolic model of Mycobacterium cosmeticum DSM 44829: 14 reactions and 22 genes.
The model file names no subsystems; reactions are grouped by the subsystem or pathway that their identifiers have in BiGG, VMH, KEGG or MetaCyc, so a group may be only a fragment of its pathway.

reaction | equation | compartment | EC | gene rule | PMID
Oxoglutarate dehydrogenase (dihydrolipoamide S-succinyltransferase) | CoA + S Succinyldihydrolipoamide → Succinyl-CoA + Dihydrolipoamide | cytosol | 2.3.1.61 | WP_036396745.1 or WP_036403367.1 | -
Succinyl-CoA synthetase (ADP-forming) | ATP + CoA + Succinate ⇌ ADP + Phosphate + Succinyl-CoA | cytosol | 6.2.1.5 | WP_036397254.1 and WP_036397256.1 | -
Fumarate reductase | 2-Demethylmenaquinol 8 + Fumarate → 2-Demethylmenaquinone 8 + Succinate | cytosol | 1.3.99.1 | (WP_036401962.1 and WP_036401964.1 and WP_036401966.1 and WP_082132523.1) or (WP_036401964.1 and WP_036401966.1 and WP_036403869.1 and WP_082132523.1) or (WP_036401964.1 and WP_036401966.1 and WP_036403870.1 and WP_082132523.1) | -
Fumarase | Fumarate + H2O ⇌ L-Malate | cytosol | 4.2.1.2 | WP_024450163.1 | -
Malate dehydrogenase | L-Malate + NAD+ ⇌ H+ + NADH + Oxaloacetate | cytosol | 1.1.1.37 | WP_036402079.1 | -
Citrate synthase | Acetyl-CoA + H2O + Oxaloacetate → Citrate + CoA + H+ | cytosol | 2.3.3.3 | WP_024452035.1 or WP_036402036.1 or WP_036402038.1 or WP_081664350.1 | -
Aconitase | Citrate ⇌ Isocitrate | cytosol | 4.2.1.3 | WP_036399688.1 | -
Isocitrate dehydrogenase (NADP) | Isocitrate + NADP+ ⇌ 2-Oxoglutarate + CO2 + NADPH | cytosol | 1.1.1.42 | WP_036401922.1 | -
2 oxoglutarate decarboxylase | 2-Oxoglutarate + H+ → CO2 + Succinic semialdehyde | cytosol | 4.1.1.71 | WP_036396815.1 | -
Citrate lyase | Citrate → Acetate + Oxaloacetate | cytosol | 4.1.3.6 | WP_036396453.1 | -
Malate dehydrogenase (ubiquinone 8 as acceptor) | L-Malate + Ubiquinone-8 → Oxaloacetate + Ubiquinol-8 | cytosol | - | WP_024453046.1 | -
Malate dehydrogenase (menaquinone 8 as acceptor) | L-Malate + Menaquinone 8 → Menaquinol 8 + Oxaloacetate | cytosol | - | WP_024453046.1 | -
Fumarate reductase | Fumarate + Menaquinol 8 → Menaquinone 8 + Succinate | cytosol | - | (WP_036401962.1 and WP_036401964.1 and WP_036401966.1 and WP_082132523.1) or (WP_036401964.1 and WP_036401966.1 and WP_036403869.1 and WP_082132523.1) or (WP_036401964.1 and WP_036401966.1 and WP_036403870.1 and WP_082132523.1) | -
Succinate dehydrogenase | FADH2 + Fumarate → FAD + Succinate | cytosol | 1.3.5.1 | WP_036401890.1 or (WP_036401962.1 and WP_036401964.1 and WP_036401966.1 and WP_082132523.1) or (WP_036401964.1 and WP_036401966.1 and WP_036403869.1 and WP_082132523.1) or (WP_036401964.1 and WP_036401966.1 and WP_036403870.1 and WP_082132523.1) | -

Subsystem: Citric Acid Cycle